Mureine biosynthesis in Cnuibacter physcomitrellae XAT

Genome GCF_002096055.1 (Actinomycetota); 11 of 11 orthologous groups present.

- MurA, UDP-N-acetylglucosamine enolpyruvyl transferase (COG0766; EC 2.5.1.7): B5808_RS12045 (WP_085020012.1, 456 aa)
  phosphoenolpyruvate + UDP-N-acetyl-alpha-D-glucosamine = UDP-N-acetyl-3-O-(1-carboxyvinyl)-alpha-D-glucosamine + phosphate
- MurB, UDP-N-acetylmuramate dehydrogenase (COG0812; 1.3.1.98): B5808_RS14125 (WP_085020367.1, 380 aa)
  UDP-N-acetyl-alpha-D-muramate + NADP(+) = UDP-N-acetyl-3-O-(1-carboxyvinyl)-alpha-D-glucosamine + NADPH + H(+)
- MurC, UDP-N-acetylmuramate-alanine ligase (COG0773; EC 6.3.2.8): B5808_RS07950 (WP_085019286.1, 467 aa)
  UDP-N-acetyl-alpha-D-muramate + L-alanine + ATP = UDP-N-acetyl-alpha-D-muramoyl-L-alanine + ADP + phosphate + H(+)
- MurD, UDP-N-acetylmuramoylalanine-D-glutamate ligase (COG0771; EC 6.3.2.9): B5808_RS07935 (WP_085019283.1, 502 aa)
  UDP-N-acetyl-alpha-D-muramoyl-L-alanine + D-glutamate + ATP = UDP-N-acetyl-alpha-D-muramoyl-L-alanyl-D-glutamate + ADP + phosphate + H(+)
- MurE, UDP-N-acetylmuramyl tripeptide synthase (COG0769; EC 6.3.2.13): B5808_RS07920 (WP_085019280.1, 514 aa), B5808_RS09720 (WP_085019607.1, 427 aa)
  UDP-N-acetyl-alpha-D-muramoyl-L-alanyl-D-glutamate + meso-2,6-diaminopimelate + ATP = UDP-N-acetyl-alpha-D-muramoyl-L-alanyl-gamma-D-glutamyl-meso-2,6-diaminopimelate + ADP + phosphate + H(+)
- MurF, UDP-N-acetylmuramyl pentapeptide synthase (COG0770; EC 6.3.2.10): B5808_RS07925 (WP_085019281.1, 474 aa)
  UDP-N-acetyl-alpha-D-muramoyl-L-alanyl-gamma-D-glutamyl-L-lysine + D-alanyl-D-alanine + ATP = UDP-N-acetyl-alpha-D-muramoyl-L-alanyl-gamma-D-glutamyl-L-lysyl-D-alanyl-D-alanine + ADP + phosphate + H(+)
- Rfe, UDP-N-acetylmuramyl pentapeptide phosphotransferase/UDP-N-acetylglucosamine-1-phosphate transferase (COG0472; EC 2.7.8.13): B5808_RS07930 (WP_085019282.1, 364 aa), B5808_RS10390 (WP_085019727.1, 396 aa)
  UDP-N-acetyl-alpha-D-muramoyl-L-alanyl-gamma-D-glutamyl-L-lysyl-D-alanyl-D-alanine + di-trans,octa-cis-undecaprenyl phosphate = Mur2Ac(oyl-L-Ala-gamma-D-Glu-L-Lys-D-Ala-D-Ala)-di-trans,octa-cis-undecaprenyl diphosphate + UMP
- MurG, UDP-N-acetylglucosamine:LPS N-acetylglucosamine transferase (COG0707; EC 2.4.1.227): B5808_RS07945 (WP_085019285.1, 362 aa)
  Mur2Ac(oyl-L-Ala-gamma-D-Glu-L-Lys-D-Ala-D-Ala)-di-trans,octa-cis-undecaprenyl diphosphate + UDP-N-acetyl-alpha-D-glucosamine = beta-D-GlcNAc-(1->4)-Mur2Ac(oyl-L-Ala-gamma-D-Glu-L-Lys-D-Ala-D-Ala)-di-trans,octa-cis-undecaprenyl diphosphate + UDP + H(+)
- MurI, Glutamate racemase (COG0796; EC 5.1.1.3): B5808_RS10720 (WP_085019780.1, 281 aa)
  L-glutamate = D-glutamate
- DdlA, D-alanine-D-alanine ligase (COG1181; EC 6.3.2.4): B5808_RS12030 (WP_085020010.1, 363 aa), B5808_RS19000 (WP_085021219.1, 324 aa)
  2 D-alanine + ATP = D-alanyl-D-alanine + ADP + phosphate + H(+)
- Alr, Alanine racemase (COG0787; EC 5.1.1.1): B5808_RS04905 (WP_085018775.1, 382 aa), B5808_RS04910 (WP_085018776.1, 389 aa)
  L-alanine = D-alanine
